# Vesicle trafficking > endocytic trafficking > ESCRT-mediated sorting > ESCRT-II complex > component VPS36

Organism: Musa acuminata
Source: MapMan bin assignment (PLAZA 5.0)

Genes assigned to this bin (1):
- Ma03_g03450

Identifier: 22.4.1.2.3
Parent bin: Vesicle trafficking > endocytic trafficking > ESCRT-mediated sorting > ESCRT-II complex
